Protein homeostasis > ubiquitin-proteasome system > ubiquitin-fold protein conjugation > Cullin-based ubiquitylation complexes > CUL4-DDB1 E3 ubiquitin ligase complexes > substrate adaptor activities > substrate adaptor (OZS3)
Acer truncatum, MapMan bin assignment (PLAZA 5.0)

Identifier: 19.2.2.8.3.4.1
Parent bin: Protein homeostasis > ubiquitin-proteasome system > ubiquitin-fold protein conjugation > Cullin-based ubiquitylation complexes > CUL4-DDB1 E3 ubiquitin ligase complexes > substrate adaptor activities

Genes assigned to this bin (1):
- Atru.chr5.1959
